Pflavigenum (Penicillium-GEMs): Reactions with no subsystem (part 5 of 12)
Organism: Penicillium flavigenum
2321 reactions and 1593 genes.

773. no name ENZRXN-23893 (RXN__16715)
   3O,4-dimethyl,5-hydroxy L-tyrosyl-[SfmC peptidyl-carrier-protein] + an acyl-L-alanyl-glycyl-[SfmB peptidyl-carrier-protein] + 2 NADPH => presaframycin + a holo-[SfmB peptidyl-carrier-protein] + a holo-[SfmC peptidyl-carrier-protein] + 2 NADP+ + H2O  (CCO-CYTOSOL)
   Genes: PENSP12T00000001610 or PENSP12T00000003829 or PENSP12T00000005766 or PENSP12T00000009109 or PENSP12T00000010766

774. no name ENZRXN-23892 (RXN__16714)
   ATP + 4O,5-dimethyl,3-hydroxy L-tyrosine + a holo-[SfmC peptidyl-carrier-protein] => 3O,4-dimethyl,5-hydroxy L-tyrosyl-[SfmC peptidyl-carrier-protein] + AMP + diphosphate  (CCO-CYTOSOL)
   Genes: PENSP12T00000001610 or PENSP12T00000003829 or PENSP12T00000005766 or PENSP12T00000009109 or PENSP12T00000010766

775. no name ENZRXN66-2645 (5__AMINOLEVULINIC__ACID__SYNTHASE__RXN)
   glycine + H+ + succinyl-CoA => 5-aminolevulinate + CO2 + CoA  (CCO-CYTOSOL)
   Genes: PENSP12T00000003866

776. no name ENZRXN-11916 (PORPHOBILSYNTH__RXN)
   2 5-aminolevulinate => porphobilinogen + H+ + 2 H2O  (CCO-CYTOSOL)
   Genes: PENSP12T00000003349

777. no name OHMETHYLBILANESYN-ENZRXN (OHMETHYLBILANESYN__RXN)
   4 porphobilinogen + H2O => 4 ammonium + preuroporphyrinogen  (CCO-CYTOSOL)
   Genes: PENSP12T00000005283

778. no name ENZRXN66-1613 (UROGENIIISYN__RXN)
   preuroporphyrinogen => uroporphyrinogen-III + H2O  (CCO-CYTOSOL)
   Genes: PENSP12T00000001016

779. no name ENZRXN0-8124 (RXN__13403)
   2 S-adenosyl-L-methionine + uroporphyrinogen-III => 2 S-adenosyl-L-homocysteine + precorrin-2 + H+  (CCO-CYTOSOL)
   Genes: PENSP12T00000000623

780. no name DIMETHUROPORDEHYDROG-ENZRXN (DIMETHUROPORDEHYDROG__RXN)
   precorrin-2 + NAD+ => NADH + 2 H+ + sirohydrochlorin  (CCO-CYTOSOL)
   Genes: PENSP12T00000000623

781. no name ENZRXN-14020 (SIROHEME__FERROCHELAT__RXN)
   Fe2+ + sirohydrochlorin => 2 H+ + siroheme  (CCO-CYTOSOL)
   Genes: PENSP12T00000000623

782. no name ENZRXN-12205 (UROGENDECARBOX__RXN)
   4 H+ + uroporphyrinogen-III => 4 CO2 + coproporphyrinogen III  (CCO-CYTOSOL)
   Genes: PENSP12T00000006696

783. no name ENZRXN-11922 (RXN0__1461)
   coproporphyrinogen III + oxygen + 2 H+ => 2 CO2 + protoporphyrinogen IX + 2 H2O  (CCO-CYTOSOL)
   Genes: PENSP12T00000010062

784. SirA (UROPORIIIMETHYLTRANSA__RXN)
   S-adenosyl-L-methionine + uroporphyrinogen-III => S-adenosyl-L-homocysteine + precorrin-1 + H+  (CCO-CYTOSOL)
   Genes: PENSP12T00000010978

785. uroporphyrin-III C-methyltransferase (incorrect) (RXN__8675)
   precorrin-1 + S-adenosyl-L-methionine => S-adenosyl-L-homocysteine + precorrin-2  (CCO-CYTOSOL)
   Genes: PENSP12T00000010978

786. no name ENZRXN3O-1420 (GLYOHMETRANS__RXN)
   L-serine + a tetrahydrofolate <=> glycine + a 5,10-methylene-tetrahydrofolate + H2O  (CCO-CYTOSOL)
   Genes: PENSP12T00000004495 or PENSP12T00000008957

787. thiazole synthase (eucaryotic) (RXNQT__4300)
   glycine + NAD+ + a [protein]-L-cysteine => 2-carboxylate-4-methyl-5-beta-(ethyl adenosine 5-diphosphate) thiazole + a [protein]-2-aminoprop-2-enoate + nicotinamide + 2 H+ + 3 H2O  (CCO-CYTOSOL)
   Genes: PENSP12T00000011081

788. no name ENZRXNQT-12453 (RXNQT__4301)
   2-carboxylate-4-methyl-5-beta-(ethyl adenosine 5-diphosphate) thiazole + H2O => AMP + CO2 + H+ + 4-methyl-5-(2-phosphooxyethyl)thiazole  (CCO-CYTOSOL)
   Genes: PENSP12T00000011081

789. no name ENZRXN-19557 (THI__P__SYN__RXN)
   4-amino-2-methyl-5-(diphosphomethyl)pyrimidine + H+ + 4-methyl-5-(2-phosphooxyethyl)thiazole => diphosphate + thiamine phosphate  (CCO-CYTOSOL)
   Genes: PENSP12T00000005872

790. acid phosphatase (RXNQT__4191)
   thiamine phosphate + H2O => phosphate + thiamine  (CCO-CYTOSOL)
   Genes: PENSP12T00000000399

791. no name ENZRXNQT-7161 (THIAMIN__PYROPHOSPHOKINASE__RXN)
   ATP + thiamine => AMP + H+ + thiamine diphosphate  (CCO-CYTOSOL)
   Genes: PENSP12T00000004485

792. no name ENZRXN0-4981 (RXN0__3542)
   thiamine diphosphate + H2O <=> H+ + phosphate + thiamine phosphate  (CCO-CYTOSOL)
   Genes: PENSP12T00000009525

793. no name ENZRXN0-7790 (RXN0__7078)
   a [protein] acetyl-L-lysine + NAD+ + H2O <=> 3''-O-acetyl-ADP-ribose + nicotinamide + a [protein]-L-lysine  (CCO-CYTOSOL)
   Genes: PENSP12T00000000357

794. no name ENZRXN3O-1186 (NICOTINAMID__RXN)
   nicotinamide + H2O => ammonium + nicotinate  (CCO-CYTOSOL)
   Genes: PENSP12T00000007876

795. no name RXN-8442 (RXN__8442)
   D-ribulose 1-phosphate + nicotinate + H+ => beta-D-ribosylnicotinate + phosphate  (CCO-CYTOSOL)
   Genes: PENSP12T00000001977

796. no name ENZRXN-19862 (RXN__8443)
   ATP + beta-D-ribosylnicotinate => ADP + beta-nicotinate D-ribonucleotide + H+  (CCO-CYTOSOL)
   Genes: PENSP12T00000010196

797. no name ENZRXN3O-841 (NICONUCADENYLYLTRAN__RXN)
   ATP + beta-nicotinate D-ribonucleotide + H+ => nicotinate adenine dinucleotide + diphosphate  (CCO-CYTOSOL)
   Genes: PENSP12T00000010826

798. no name NAD-SYNTH-NH3-ENZRXN (NAD__SYNTH__NH3__RXN)
   ammonium + ATP + nicotinate adenine dinucleotide => AMP + NAD+ + diphosphate + H+  (CCO-CYTOSOL)

799. no name ENZRXN3O-846 (NAD__SYNTH__GLN__RXN)
   ATP + nicotinate adenine dinucleotide + L-glutamine + H2O => AMP + L-glutamate + NAD+ + diphosphate + H+  (CCO-CYTOSOL)
   Genes: PENSP12T00000007734

800. no name ENZRXN-16865 (RXN__10814)
   2-oxoglutarate + L-phenylalanine <=> L-glutamate + 2-oxo-3-phenylpropanoate  (CCO-CYTOSOL)
   Genes: PENSP12T00000004565

801. no name ENZRXN-7941 (GLUTKIN__RXN)
   ATP + L-glutamate => ADP + gamma-L-glutamyl 5-phosphate  (CCO-CYTOSOL)
   Genes: PENSP12T00000006410

802. no name GLUTSEMIALDEHYDROG-ENZRXN (GLUTSEMIALDEHYDROG__RXN)
   gamma-L-glutamyl 5-phosphate + NADPH + H+ => L-glutamate-5-semialdehyde + NADP+ + phosphate  (CCO-CYTOSOL)
   Genes: PENSP12T00000004347

803. no name ENZRXN-11867 (GLUTDECARBOX__RXN)
   L-glutamate + H+ => 4-aminobutanoate + CO2  (CCO-CYTOSOL)
   Genes: PENSP12T00000002164 or PENSP12T00000011092

804. no name ENZRXN0-5343 (GABATRANSAM__RXN)
   2-oxoglutarate + 4-aminobutanoate => L-glutamate + succinate semialdehyde  (CCO-CYTOSOL)
   Genes: PENSP12T00000008618

805. no name ENZRXN-13402 (HISTAMINOTRANS__RXN)
   L-glutamate + imidazole acetol-phosphate => 2-oxoglutarate + L-histidinol-phosphate  (CCO-CYTOSOL)
   Genes: PENSP12T00000010486

806. Oxoglutarate decarboxylase (2OXOGLUTDECARB__RXN)
   2-oxoglutarate + a [2-oxoglutarate dehydrogenase E2 protein] N6-lipoyl-L-lysine + H+ => CO2 + a [2-oxoglutarate dehydrogenase E2 protein] N6-S-succinyldihydrolipoyl-L-lysine  (CCO-CYTOSOL)
   Genes: PENSP12T00000000570 or PENSP12T00000006941

807. no name ENZRXN0-1320 (RXN0__1147)
   CoA + a [2-oxoglutarate dehydrogenase E2 protein] N6-S-succinyldihydrolipoyl-L-lysine => a [2-oxoglutarate dehydrogenase E2 protein] N6-dihydrolipoyl-L-lysine + succinyl-CoA  (CCO-CYTOSOL)
   Genes: PENSP12T00000002766

808. no name ENZRXN-22895 (RXN__15593)
   2-oxoglutarate + fusicocca-2,10(14)-diene-8beta,16-diol + oxygen => CO2 + fusicocca-1,10(14)-diene-3,8beta,16-triol + succinate  (CCO-CYTOSOL)
   Genes: PENSP12T00000008015

809. proline,2-oxoglutarate-4-dioxygenase (cis-4-hydroxy-L-proline) (RXN490__3641)
   2-oxoglutarate + oxygen + L-proline => trans-4-hydroxy-L-proline + CO2 + succinate  (CCO-CYTOSOL)
   Genes: PENSP12T00000000693

810. no name ENZRXN-18106 (4__HYDROXYPROLINE__EPIMERASE__RXN)
   trans-4-hydroxy-L-proline <=> cis-4-hydroxy-D-proline  (CCO-CYTOSOL)
   Genes: PENSP12T00000009292

811. 2-oxoglutarate dehydrogenase complex (2OXOGLUTARATEDEH__RXN)
   2-oxoglutarate + CoA + NAD+ => CO2 + NADH + succinyl-CoA  (CCO-CYTOSOL)
   Genes: (PENSP12T00000002766 or PENSP12T00000000850) and PENSP12T00000001887 and (PENSP12T00000006941 or PENSP12T00000000570)

812. no name ENZRXN-23370 (RXN__16093)
   2-oxoglutarate + andilesin C + oxygen => CO2 + anditomin + succinate + H2O  (CCO-CYTOSOL)
   Genes: PENSP12T00000005655

813. no name RXN-13186 (RXN__13186)
   2 2-oxoglutarate + a [protein] N6,N6-dimethyl-L-lysine + 2 oxygen + H+ => 2 CO2 + 2 formaldehyde + a [protein]-L-lysine + 2 succinate  (CCO-CYTOSOL)
   Genes: PENSP12T00000003573

814. 2,4-dichlorophenoxyacetate alpha-ketoglutarate dioxygenase (RXN__9863)
   2-oxoglutarate + 2,4-dichlorophenoxyacetate + oxygen => 2,4-dichlorophenol + CO2 + glyoxylate + succinate  (CCO-CYTOSOL)
   Genes: PENSP12T00000003521 or PENSP12T00000004959

815. no name ENZRXN-15633 (24__DICHLOROPHENOL__6__MONOOXYGENASE__RXN)
   2,4-dichlorophenol + NADPH + oxygen + H+ => 3,5-dichlorocatechol + NADP+ + H2O  (CCO-CYTOSOL)
   Genes: PENSP12T00000002706

816. no name ENZRXN66-719 (ALANINE____GLYOXYLATE__AMINOTRANSFERASE__RXN)
   glyoxylate + L-alanine <=> glycine + pyruvate  (CCO-CYTOSOL)
   Genes: PENSP12T00000006773

817. no name ENZRXN66-1399 (GCVP__RXN)
   glycine + a [glycine-cleavage complex H protein] N6-lipoyl-L-lysine + H+ <=> a [glycine-cleavage complex H protein] N6-aminomethyldihydrolipoyl-L-lysine + CO2  (CCO-CYTOSOL)
   Genes: PENSP12T00000004215

818. 5,10-methylenetetrahydrofolate:glycine hydroxymethyltransferase (r0150)
   glycine + a 5,10-methylene-tetrahydrofolate + H2O <=> L-serine + tetrahydropteroyl mono-L-glutamate  (CCO-CYTOSOL)
   Genes: PENSP12T00000004495 or PENSP12T00000004897 or PENSP12T00000008957

819. serine C-palmitoyltransferase (r0265)
   10-cis-heptadecenoyl-CoA + L-serine => 3-dehydrosphinganine (C19:1) + CO2 + CoA  (CCO-CYTOSOL)
   Genes: PENSP12T00000000752 or PENSP12T00000001046

820. sphinganine:NADP+ 3-oxidoreductase (r0266)
   3-dehydrosphinganine (C19:1) + NADPH => sphinganine (C19:1) + NADP+  (CCO-CYTOSOL)
   Genes: PENSP12T00000009461

821. ceramide synthase (r0280)
   sphinganine (C19:1) + stearoyl-CoA => cerebroside 1 + CoA  (CCO-CYTOSOL)
   Genes: PENSP12T00000007184

822. 2-hydroxyacylsphingosine 1-beta-glucosyltransferase (r0281)
   cerebroside 1 + UDP-alpha-D-glucose => glucocerebroside 1 + UDP  (CCO-CYTOSOL)
   Genes: PENSP12T00000007677

823. ceramide synthase (r0282)
   sphinganine (C19:1) + an octadecenoyl-CoA (n-C18:1CoA) => cerebroside 2 + CoA  (CCO-CYTOSOL)
   Genes: PENSP12T00000007184

824. 2-hydroxyacylsphingosine 1-beta-glucosyltransferase (r0283)
   cerebroside 2 + UDP-alpha-D-glucose => glucocerebroside 2 + UDP  (CCO-CYTOSOL)
   Genes: PENSP12T00000007677

825. no name RXN-16003 (RXN__16003)
   NADP+ + L-serine => CO2 + 2-aminoacetaldehyde + NADPH  (CCO-CYTOSOL)
   Genes: PENSP12T00000003673

826. serine C-palmitoyltransferase (r0262)
   L-serine + stearoyl-CoA => CO2 + CoA + 3-dehydrosphinganine (C20)  (CCO-CYTOSOL)
   Genes: PENSP12T00000000752 or PENSP12T00000001046

827. no name ENZRXN-19564 (RXN__12642)
   sphinganine (C20) + NADP+ <=> 3-dehydrosphinganine (C20) + NADPH + H+  (CCO-CYTOSOL)
   Genes: PENSP12T00000009461

828. no name ENZRXN0-3062 (RXN0__2201)
   NADP+ + L-serine => 2-aminomalonate semialdehyde + NADPH + H+  (CCO-CYTOSOL)
   Genes: PENSP12T00000003673

829. no name _4.3.1.17-RXN (4.3.1.17__RXN)
   L-serine => ammonium + pyruvate  (CCO-CYTOSOL)
   Genes: PENSP12T00000004819

830. no name ENZRXN-3743 (TAURINE__AMINOTRANSFERASE__RXN)
   pyruvate + taurine => L-alanine + sulfoacetaldehyde  (CCO-CYTOSOL)
   Genes: PENSP12T00000007881

831. no name ENZRXN-3121 (2.6.1.46__RXN)
   L-2,4-diaminobutanoate + pyruvate <=> L-alanine + L-aspartate-semialdehyde  (CCO-CYTOSOL)

832. no name ENZRXN66-718 (SERINE____PYRUVATE__AMINOTRANSFERASE__RXN)
   pyruvate + L-serine <=> L-alanine + hydroxypyruvate  (CCO-CYTOSOL)
   Genes: PENSP12T00000006773

833. no name ENZRXN-20826 (RXN__13670)
   isobutanal + L-alanine <=> 2-methylpropanamine + pyruvate  (CCO-CYTOSOL)
   Genes: PENSP12T00000005628 or PENSP12T00000007881

834. no name ENZRXN-261 (DLACTDEHYDROGNAD__RXN)
   NADH + H+ + pyruvate => (R)-lactate + NAD+  (CCO-CYTOSOL)
   Genes: PENSP12T00000005108

835. no name GLYOXIII-ENZRXN (GLYOXIII__RXN)
   (R)-lactate + H+ <=> methylglyoxal + H2O  (CCO-CYTOSOL)
   Genes: PENSP12T00000010896

836. no name METHYLGLYREDUCT-ENZRXN (1.1.1.283__RXN)
   methylglyoxal + NADPH + H+ => (S)-lactaldehyde + NADP+  (CCO-CYTOSOL)
   Genes: PENSP12T00000010511 or PENSP12T00000004338

837. no name RXN-17510 (RXN__17510)
   methylglyoxal + oxygen + H2O => hydrogen peroxide + H+ + pyruvate  (CCO-CYTOSOL)

838. no name ENZRXN-22071 (RXN__14860)
   S-methyl-L-methionine + NADPH + H+ + pyruvate <=> sulfonopine + NADP+ + H2O  (CCO-CYTOSOL)
   Genes: PENSP12T00000009914

839. no name ENZRXN-9361 (RXN__6161)
   H+ + pyruvate => acetaldehyde + CO2  (CCO-CYTOSOL)
   Genes: PENSP12T00000003759

840. no name ENZRXN0-7427 (RXN0__6562)
   3-phospho-hydroxypyruvate + H2O <=> hydroxypyruvate + phosphate  (CCO-CYTOSOL)

841. no name HYDROXYPYRUVATE-DECARBOXYLASE-RXN (HYDROXYPYRUVATE__DECARBOXYLASE__RXN)
   hydroxypyruvate + H+ <=> CO2 + glycolaldehyde  (CCO-CYTOSOL)

842. no name GLYCOLALD-DEHYDROG-ENZRXN (GLYCOLALD__DEHYDROG__RXN)
   glycolaldehyde + NAD+ + H2O => glycolate + NADH + 2 H+  (CCO-CYTOSOL)
   Genes: PENSP12T00000006219 or PENSP12T00000006533 or PENSP12T00000009856

843. no name ENZRXNQT-9513 (RXN__969)
   glycolate + oxygen => glyoxylate + hydrogen peroxide  (CCO-CYTOSOL)
   Genes: PENSP12T00000008392 or PENSP12T00000000143

844. no name ENZRXN-20154 (HALOACETATE__DEHALOGENASE__RXN)
   a haloacetate + H2O <=> glycolate + a halide anion + H+  (CCO-CYTOSOL)
   Genes: PENSP12T00000010642

845. no name ENZRXN-20153 (GLYCOLATE__REDUCTASE__RXN)
   glycolate + NAD+ => glyoxylate + NADH + H+  (CCO-CYTOSOL)
   Genes: PENSP12T00000004842

846. no name ENZRXN-3901 (HYDROXYPYRUVATE__REDUCTASE__RXN)
   NAD(P)H + hydroxypyruvate + H+ => D-glycerate + NAD(P)+  (CCO-CYTOSOL)
   Genes: PENSP12T00000005217 or PENSP12T00000010728

847. no name TARTRATE-DECARBOXYLASE-RXN (TARTRATE__DECARBOXYLASE__RXN)
   H+ + L-tartrate <=> CO2 + D-glycerate  (CCO-CYTOSOL)
   Genes: PENSP12T00000003273 or PENSP12T00000004550

848. no name ENZRXN-12379 (GLY3KIN__RXN)
   ATP + D-glycerate => ADP + 3-phospho-D-glycerate + H+  (CCO-CYTOSOL)
   Genes: PENSP12T00000007261

849. no name ENZRXN-5065 (3PGAREARR__RXN)
   2-phospho-D-glycerate <=> 3-phospho-D-glycerate  (CCO-CYTOSOL)
   Genes: PENSP12T00000000288

850. no name ENZRXN66-448 (PGLYCDEHYDROG__RXN)
   3-phospho-D-glycerate + NAD+ => 3-phospho-hydroxypyruvate + NADH + H+  (CCO-CYTOSOL)
   Genes: PENSP12T00000002238 or PENSP12T00000008868

851. L-homoserine:NADP+ oxidoreductase (r0621)
   L-aspartate-semialdehyde + NADPH => L-homoserine + NADP+  (CCO-CYTOSOL)
   Genes: PENSP12T00000007472

852. L-homoserine:NAD+ oxidoreductase (r0622)
   L-aspartate-semialdehyde + NADH => L-homoserine + NAD+  (CCO-CYTOSOL)
   Genes: PENSP12T00000007472

853. no name ENZRXN-18056 (R101__RXN)
   L-glutamate + L-aspartate-semialdehyde => 2-oxoglutarate + L-2,4-diaminobutanoate  (CCO-CYTOSOL)

854. no name ENZRXN-21628 (RXN__14401)
   2-oxoglutarate + kanamycin B + oxygen => ammonium + CO2 + 2'-dehydrokanamycin A + succinate  (CCO-CYTOSOL)
   Genes: PENSP12T00000000043 or PENSP12T00000008429

855. no name ENZRXN-13991 (GLUTAMATE__SYNTHASE__NADH__RXN)
   2-oxoglutarate + L-glutamine + NADH + H+ => 2 L-glutamate + NAD+  (CCO-CYTOSOL)
   Genes: PENSP12T00000005085

856. no name LEUAMINOTRANS-ENZRXN (BRANCHED__CHAINAMINOTRANSFERLEU__RXN)
   2-oxoglutarate + L-leucine <=> 4-methyl-2-oxopentanoate + L-glutamate  (CCO-CYTOSOL)
   Genes: PENSP12T00000006327 or PENSP12T00000000196 or PENSP12T00000001057 or PENSP12T00000007064

857. 4-methyl-2-oxopentanoate dehydrogenase (acylating) (2KETO__4METHYL__PENTANOATE__DEHYDROG__RXN)
   4-methyl-2-oxopentanoate + CoA + NAD+ => CO2 + isovaleryl-CoA + NADH  (CCO-CYTOSOL)
   Genes: PENSP12T00000009737 and PENSP12T00000010504 and PENSP12T00000001887 and PENSP12T00000009253

858. no name RXN-14264 (RXN__14264)
   FAD + isovaleryl-CoA + H+ <=> 3-methylcrotonyl-CoA + FADH2  (CCO-CYTOSOL)
   Genes: PENSP12T00000002935

859. no name ENZRXN-10221 (METHYLCROTONYL__COA__CARBOXYLASE__RXN)
   3-methylcrotonyl-CoA + ATP + hydrogencarbonate => ADP + H+ + phosphate + 3-methylglutaconyl-CoA  (CCO-CYTOSOL)
   Genes: (PENSP12T00000003918 or PENSP12T00000007522 or PENSP12T00000009642) and PENSP12T00000000796

860. no name ENZRXN-12263 (RXN0__2301)
   an oxidized electron-transfer flavoprotein + isovaleryl-CoA + H+ => 3-methylcrotonyl-CoA + a reduced electron-transfer flavoprotein  (CCO-CYTOSOL)
   Genes: PENSP12T00000002935

861. no name ENZRXN-20455 (RXN__13449)
   an oxidized electron-transfer flavoprotein + H+ + a short-chain 2,3,4-saturated fatty acyl CoA <=> a reduced electron-transfer flavoprotein + a short-chain trans-2,3-dehydroacyl-CoA  (CCO-CYTOSOL)
   Genes: PENSP12T00000001207

862. no name ENZRXN-20452 (RXN__11734)
   an oxidized electron-transfer flavoprotein + a medium-chain 2,3,4-saturated fatty acyl CoA + H+ <=> a reduced electron-transfer flavoprotein + a medium-chain trans-2,3-dehydroacyl-CoA  (CCO-CYTOSOL)
   Genes: PENSP12T00000000594

863. no name ENZRXN66-687 (LONG__CHAIN__ACYL__COA__DEHYDROGENASE__RXN)
   an oxidized electron-transfer flavoprotein + a long-chain 2,3,4-saturated fatty acyl CoA + H+ <=> a reduced electron-transfer flavoprotein + a long-chain trans-2,3-dehydroacyl-CoA  (CCO-CYTOSOL)
   Genes: PENSP12T00000000594 or PENSP12T00000000603

864. no name ENZRXN-24658 (RXN__17525)
   (R)-2-hydroxy-4-methylpentanoate + NADP+ <=> 4-methyl-2-oxopentanoate + NADPH + H+  (CCO-CYTOSOL)
   Genes: PENSP12T00000009769

865. no name ENZRXN-24070 (RXN__16900)
   an aminomalonyl-[seryl-carrier protein] + L-glutamate + guanidinoacetate + 2 a malonyl-[acp] + 8 NADPH + 11 H+ => 2-oxoglutarate + a holo-[acyl-carrier protein] + CO2 + (2S,3S,7R)-2-amino-3-amino-7-hydroxy-8-(2-iminoimidazolidin-4-yl)octanoyl-[GdnH polyketide synthase] + 8 NADP+ + 6 H2O + a holo-[seryl-carrier protein]  (CCO-CYTOSOL)
   Genes: (PENSP12T00000006661 or PENSP12T00000010786 or PENSP12T00000001385 or PENSP12T00000007354 or PENSP12T00000004022) and (PENSP12T00000001385 or PENSP12T00000006661 or PENSP12T00000010786 or PENSP12T00000007354 or PENSP12T00000001559) and (PENSP12T00000001385 or PENSP12T00000000377) and PENSP12T00000007674

866. no name ENZRXN-22378 (RXN__15082)
   2-oxoglutarate + FR-900098 + oxygen => CO2 + FR-33289 + succinate  (CCO-CYTOSOL)
   Genes: PENSP12T00000007106 or PENSP12T00000008442 or PENSP12T00000010057

867. no name ENZRXN-23731 (RXN__16489)
   2-oxoglutarate + 5-hydroxy-leucine + oxygen => CO2 + 5,5-dihydroxy-leucine + succinate  (CCO-CYTOSOL)
   Genes: PENSP12T00000000101 or PENSP12T00000002657 or PENSP12T00000004768

868. no name ENZRXN-19420 (RXN__12538)
   2-oxoglutarate + oxygen + 2 H+ => 3 CO2 + ethene + H2O  (CCO-CYTOSOL)
   Genes: PENSP12T00000008113

869. no name ENZRXN-14335 (GLUTDEHYD__RXN)
   2-oxoglutarate + ammonium + NADPH + H+ => L-glutamate + NADP+ + H2O  (CCO-CYTOSOL)
   Genes: PENSP12T00000007502

870. no name RFFTRANS-ENZRXN (RFFTRANS__RXN)
   2-oxoglutarate + dTDP-thomosamine <=> dTDP-4-dehydro-6-deoxy-alpha-D-glucopyranose + L-glutamate  (CCO-CYTOSOL)
   Genes: PENSP12T00000009724

871. no name ENZRXN66-5319 (2.6.1.7__RXN)
   2-oxoglutarate + L-kynurenine <=> 4-(2-aminophenyl)-2,4-dioxobutanoate + L-glutamate  (CCO-CYTOSOL)
   Genes: PENSP12T00000004565

872. no name GLUTAMATESYN-ENZRXN (GLUTAMATESYN__RXN)
   2-oxoglutarate + L-glutamine + NADPH + H+ => 2 L-glutamate + NADP+  (CCO-CYTOSOL)
   Genes: PENSP12T00000005085

873. L-glutamate:NADP+ oxidoreductase (deaminating) (r0553)
   2-oxoglutarate + ammonia + NADPH => L-glutamate + NADP+ + H2O  (CCO-CYTOSOL)
   Genes: PENSP12T00000007502

874. L-leucine 5-hydroxylase (RXN__16488)
   2-oxoglutarate + L-leucine + oxygen => CO2 + 5-hydroxy-leucine + succinate  (CCO-CYTOSOL)
   Genes: PENSP12T00000000101 or PENSP12T00000002657 or PENSP12T00000004768

875. no name ENZRXN-15747 (1.14.11.1__RXN)
   2-oxoglutarate + gamma-butyrobetaine + oxygen => CO2 + L-carnitine + succinate  (CCO-CYTOSOL)
   Genes: PENSP12T00000010494

876. carnitine O-acetyltransferase (r1041)
   L-carnitine + 3-trans-undecenoyl-CoA <=> undecanoylcarnitine + CoA  (CCO-CYTOSOL)
   Genes: PENSP12T00000004501 or PENSP12T00000009405

877. carnitine O-acetyltransferase (r1035)
   L-carnitine + nonanoyl-CoA <=> nonanoylcarnitine + CoA  (CCO-CYTOSOL)
   Genes: PENSP12T00000004501 or PENSP12T00000009405

878. carnitine O-acetyltransferase (r1077)
   L-carnitine + lauroyl-CoA <=> lauroylcarnitine + CoA  (CCO-CYTOSOL)
   Genes: PENSP12T00000004501 or PENSP12T00000009405

879. carnitine O-acetyltransferase (r1072)
   L-carnitine + decanoyl-CoA <=> decanoylcarnitine + CoA  (CCO-CYTOSOL)
   Genes: PENSP12T00000004501 or PENSP12T00000009405

880. no name CARNITINE-O-OCTANOYLTRANSFERASE-RXN (CARNITINE__O__OCTANOYLTRANSFERASE__RXN)
   L-carnitine + octanoyl-CoA <=> CoA + L-octanoylcarnitine  (CCO-CYTOSOL)
   Genes: PENSP12T00000003660 or PENSP12T00000004501 or PENSP12T00000008189 or PENSP12T00000009405

881. carnitine O-acetyltransferase (r1082)
   L-carnitine + myristoyl-CoA <=> myristoylcarnitine + CoA  (CCO-CYTOSOL)
   Genes: PENSP12T00000004501 or PENSP12T00000009405

882. carnitine O-acetyltransferase (r1051)
   L-carnitine + pentadecanoyl-CoA <=> pentadecanoylcarnitine + CoA  (CCO-CYTOSOL)
   Genes: PENSP12T00000004501 or PENSP12T00000009405

883. carnitine O-acetyltransferase (r1096)
   L-carnitine + stearoyl-CoA <=> stearoylcarnitine + CoA  (CCO-CYTOSOL)
   Genes: PENSP12T00000004501 or PENSP12T00000009405

884. no name LCARNCOALIG-ENZRXN (LCARNCOALIG__RXN)
   ATP + L-carnitine + CoA => AMP + L-carnitinyl-CoA + diphosphate  (CCO-CYTOSOL)
   Genes: PENSP12T00000007633

885. carnitine O-acetyltransferase (r1046)
   L-carnitine + 6-trans-tridecenoyl-CoA <=> tridecanoylcarnitine + CoA  (CCO-CYTOSOL)
   Genes: PENSP12T00000004501 or PENSP12T00000009405

886. carnitine O-acetyltransferase (r1061)
   L-carnitine + hexanoyl-CoA <=> hexanoylcarnitine + CoA  (CCO-CYTOSOL)
   Genes: PENSP12T00000004501 or PENSP12T00000009405

887. carnitine O-acetyltransferase (r1056)
   L-carnitine + heptadecanoyl-CoA <=> heptadecanoylcarnitine + CoA  (CCO-CYTOSOL)
   Genes: PENSP12T00000004501 or PENSP12T00000009405

888. carnitine O-acetyltransferase (r1104)
   L-carnitine + pentanoyl-CoA <=> pentanoylcarnitine + CoA  (CCO-CYTOSOL)
   Genes: PENSP12T00000004501 or PENSP12T00000009405

889. carnitine O-acetyltransferase (r1029)
   L-carnitine + heptanoyl-CoA <=> heptanoylcarnitine + CoA  (CCO-CYTOSOL)
   Genes: PENSP12T00000004501 or PENSP12T00000009405

890. carnitine O-acetyltransferase (r1097)
   L-carnitine + icosanoyl-CoA <=> icosanoylcarnitine + CoA  (CCO-CYTOSOL)
   Genes: PENSP12T00000004501 or PENSP12T00000009405

891. carnitine O-acetyltransferase (r1032)
   butanoyl-CoA + L-carnitine <=> butyrylcarnitine + CoA  (CCO-CYTOSOL)
   Genes: PENSP12T00000004501 or PENSP12T00000009405

892. no name RXN-14823 (RXN__14823)
   2-oxoglutarate + (R)-dichlorprop + oxygen => 2,4-dichlorophenol + CO2 + pyruvate + succinate  (CCO-CYTOSOL)
   Genes: PENSP12T00000006155

893. no name ENZRXN-15635 (RXN__9864)
   2-oxoglutarate + 4-chloro-2-methylphenoxyacetate + oxygen => CO2 + 2-methyl-4-chlorophenol + glyoxylate + succinate  (CCO-CYTOSOL)
   Genes: PENSP12T00000003521 or PENSP12T00000004959

894. no name RXN-14822 (RXN__14822)
   2-oxoglutarate + (R)-mecoprop + oxygen => CO2 + 2-methyl-4-chlorophenol + pyruvate + succinate  (CCO-CYTOSOL)
   Genes: PENSP12T00000006155

895. no name ENZRXN-17667 (4.1.1.86__RXN)
   L-2,4-diaminobutanoate + H+ => CO2 + propane-1,3-diamine  (CCO-CYTOSOL)
   Genes: PENSP12T00000009001

896. no name ENZRXN-22934 (2.5.1.46__RXN)
   an [eIF5A-precursor]-lysine + spermidine <=> propane-1,3-diamine + an [eIF5A-precursor]-deoxyhypusine + H+  (CCO-CYTOSOL)
   Genes: PENSP12T00000003357

897. no name ENZRXN-9642 (RXN__6381)
   propane-1,3-diamine + oxygen + H2O => ammonium + 3-aminopropanal + hydrogen peroxide  (CCO-CYTOSOL)
   Genes: PENSP12T00000002468 or PENSP12T00000002952 or PENSP12T00000008446 or PENSP12T00000008459 or PENSP12T00000010704

898. 3-aminopropanal:NAD+ oxidoreductase (r0757)
   3-aminopropanal + NAD+ + H2O => beta-alanine + NADH  (CCO-CYTOSOL)
   Genes: PENSP12T00000006219 or PENSP12T00000006533 or PENSP12T00000009856

899. no name ENZRXN-14585 (RXN__6382)
   3-aminopropanal + NAD+ + H2O => beta-alanine + NADH + 2 H+  (CCO-CYTOSOL)
   Genes: PENSP12T00000000954 or PENSP12T00000001817 or PENSP12T00000001966 or PENSP12T00000003003 or PENSP12T00000003917 or PENSP12T00000005503 or PENSP12T00000006219 or PENSP12T00000006533 or PENSP12T00000006672 or PENSP12T00000008036 or PENSP12T00000009856

900. no name ENZRXN-18715 (RXN__12148)
   NADPH + H+ + sulfoacetaldehyde => isethionate + NADP+  (CCO-CYTOSOL)
   Genes: PENSP12T00000003673

901. no name ENZRXN-20418 (RXN__13418)
   isethionate + FMNH2 + oxygen => FMN + glycolaldehyde + 2 H+ + sulfite + H2O  (CCO-CYTOSOL)
   Genes: PENSP12T00000004243

902. no name ENZRXN66-2719 (FADSYN__RXN)
   ATP + FMN + H+ => FAD + diphosphate  (CCO-CYTOSOL)
   Genes: PENSP12T00000004037

903. no name RIBOFLAVIN-PHOSPHOTRANSFERASE-RXN (RIBOFLAVIN__PHOSPHOTRANSFERASE__RXN)
   alpha-D-glucopyranose 1-phosphate + riboflavin <=> FMN + D-glucopyranose  (CCO-CYTOSOL)

904. no name ENZRXN0-6265 (RXN0__5187_2)
   FMN + H2O => phosphate + riboflavin  (CCO-CYTOSOL)
   Genes: PENSP12T00000008019

905. no name ENZRXNQT-6167 (RIBOFLAVINKIN__RXN)
   ATP + riboflavin => ADP + FMN + H+  (CCO-CYTOSOL)

906. no name ENZRXN-16716 (SERINE____TRNA__LIGASE__RXN)
   ATP + L-serine + a tRNAser => AMP + an L-seryl-[tRNAser] + diphosphate  (CCO-CYTOSOL)
   Genes: PENSP12T00000006334

907. CDP-diacylglycerol:L-serine 3-phosphatidyltransferase (r0294)
   a CDP-diacylglycerol + L-serine <=> CMP + a 3-O-sn-phosphatidyl-L-serine  (CCO-CYTOSOL)
   Genes: PENSP12T00000006307

908. phosphatidyl-L-serine carboxy-lyase (r0295)
   a 3-O-sn-phosphatidyl-L-serine => CO2 + an L-1-phosphatidylethanolamine  (CCO-CYTOSOL)
   Genes: PENSP12T00000009940

909. no name PHOSPHASERDECARB-ENZRXN (PHOSPHASERDECARB__RXN)
   a 3-O-sn-phosphatidyl-L-serine + H+ => CO2 + an L-1-phosphatidylethanolamine  (CCO-CYTOSOL)
   Genes: PENSP12T00000009940 or PENSP12T00000010381

910. no name ENZRXN-2664 (TRYPSYN__RXN)
   (1S,2R)-1-C-(indol-3-yl)glycerol 3-phosphate + L-serine <=> D-glyceraldehyde 3-phosphate + L-tryptophan + H2O  (CCO-CYTOSOL)
   Genes: PENSP12T00000005335 or PENSP12T00000010425

911. no name ENZRXN-13908 (TRIOSEPISOMERIZATION__RXN)
   D-glyceraldehyde 3-phosphate <=> glycerone phosphate  (CCO-CYTOSOL)
   Genes: PENSP12T00000000915

912. no name ENZRXN-17576 (1.1.1.8__RXN)
   glycerone phosphate + NADH + H+ => sn-glycerol 3-phosphate + NAD+  (CCO-CYTOSOL)
   Genes: PENSP12T00000010538

913. no name ENZRXN0-7990 (RXN__17018)
   sn-glycerol 3-phosphate + a palmitoyl-[acp] => 1-palmitoylglycerol 3-phosphate + a holo-[acyl-carrier protein]  (CCO-CYTOSOL)
   Genes: PENSP12T00000007855

914. CDP-diacylglycerol:sn-glycerol-3-phosphate 3-phosphatidyltransferase (r0299)
   a CDP-diacylglycerol + sn-glycerol 3-phosphate => CMP + 1-(3-sn-phosphatidyl)-sn-glycerol 3-phosphate  (CCO-CYTOSOL)
   Genes: PENSP12T00000000863

915. no name ENZRXN0-7989 (RXN__17017)
   sn-glycerol 3-phosphate + a myristoyl-[acp] => a holo-[acyl-carrier protein] + 1-myristoylglycerol 3-phosphate  (CCO-CYTOSOL)
   Genes: PENSP12T00000007855

916. no name ENZRXN-22412 (RXN__15044)
   glycerone phosphate + oleoyl-CoA => CoA + 1-oleoyl-2-lyso-glycerone phosphate  (CCO-CYTOSOL)
   Genes: PENSP12T00000002442

917. no name ENZRXN-22321 (RXN__15046)
   1-oleoyl-2-lyso-glycerone phosphate + NADPH + H+ => 1-oleyl-2-lyso-phosphatidate + NADP+  (CCO-CYTOSOL)
   Genes: PENSP12T00000006351

918. no name ENZRXN-13736 (SEDOBISALDOL__RXN)
   glycerone phosphate + D-erythrose 4-phosphate <=> D-sedoheptulose-1,7-bisphosphate  (CCO-CYTOSOL)
   Genes: PENSP12T00000002047

919. no name ENZRXN-13365 (QUINOLINATE__SYNTHA__RXN)
   glycerone phosphate + 2-iminosuccinate => phosphate + quinolinate + 2 H2O  (CCO-CYTOSOL)

920. no name ENZRXN-13358 (QUINOPRIBOTRANS__RXN)
   2 H+ + 5-phospho-alpha-D-ribose 1-diphosphate + quinolinate => CO2 + beta-nicotinate D-ribonucleotide + diphosphate  (CCO-CYTOSOL)
   Genes: PENSP12T00000003859

921. no name ENZRXN-7746 (RXN__8665)
   oxygen + L-tryptophan => N-formylkynurenine  (CCO-CYTOSOL)
   Genes: PENSP12T00000000155

922. no name ENZRXN-17790 (TRYPTOPHAN__DIMETHYLALLYLTRANSFERASE__RXN)
   dimethylallyl diphosphate + L-tryptophan => 4-(3-methylbut-2-enyl)-L-tryptophan + diphosphate  (CCO-CYTOSOL)
   Genes: PENSP12T00000000053

923. no name TRPS-ENZRXN (TRYPTOPHAN____TRNA__LIGASE__RXN)
   ATP + L-tryptophan + a tRNAtrp => AMP + an L-tryptophanyl-[tRNAtrp] + diphosphate  (CCO-CYTOSOL)
   Genes: PENSP12T00000007240

924. no name ENZRXN-23438 (RXN__16181)
   ATP + 8,10,16-trimethyl-3-oxooctadeca-4,8,12,14,16-pentaenoyl-[acp] + NADPH + L-tryptophan => a holo-[acyl-carrier protein] + AMP + prochaetoglobosin I + NADP+ + diphosphate + H2O  (CCO-CYTOSOL)
   Genes: PENSP12T00000004575

925. CYP79B1 (RXN__12061)
   NADPH + oxygen + L-tryptophan => N-hydroxy-L-tryptophan + NADP+ + H2O  (CCO-CYTOSOL)
   Genes: PENSP12T00000007323

926. no name TRYPTOPHAN-RXN (TRYPTOPHAN__RXN)
   L-tryptophan + H2O => ammonium + indole + pyruvate  (CCO-CYTOSOL)
   Genes: PENSP12T00000009464

927. no name ENZRXN-8282 (AROMATIC__L__AMINO__ACID__DECARBOXYLASE__RXN)
   H+ + L-tryptophan => CO2 + tryptamine  (CCO-CYTOSOL)
   Genes: PENSP12T00000001304 or PENSP12T00000007460

928. no name ENZRXN-16773 (RXN__1401)
   oxygen + tryptamine + H2O => ammonium + hydrogen peroxide + indole acetaldehyde  (CCO-CYTOSOL)
   Genes: PENSP12T00000007093

929. no name _1.1.1.191-RXN (1.1.1.191__RXN)
   indole-3-ethanol + NADP+ <=> indole acetaldehyde + NADPH + H+  (CCO-CYTOSOL)
   Genes: PENSP12T00000007870

930. no name ENZRXN66-5921 (RXN__10715)
   indole acetaldehyde + NAD+ + H2O => indole-3-acetate + NADH + 2 H+  (CCO-CYTOSOL)
   Genes: PENSP12T00000009377

931. no name ENZRXN66-2502 (CYSTATHIONINE__BETA__SYNTHASE__RXN)
   L-homocysteine + L-serine => L-cystathionine + H2O  (CCO-CYTOSOL)
   Genes: PENSP12T00000007014 or PENSP12T00000010920

932. no name ENZRXN-8804 (RXN__14048)
   L-cystathionine => (2Z)-2-aminobut-2-enoate + L-cysteine + H+  (CCO-CYTOSOL)
   Genes: PENSP12T00000006629

933. sulfhydryl oxidase (r0613)
   4 L-cysteine + oxygen => 2 L-cystine + 2 H2O  (CCO-CYTOSOL)
   Genes: PENSP12T00000010693

934. no name ENZRXN-25238 (CYSTHIOCYS__RXN)
   L-cystine + H2O => ammonium + pyruvate + thiocysteine  (CCO-CYTOSOL)
   Genes: PENSP12T00000006629

935. no name ENZRXN-23077 (RXN__15801)
   hercynine + L-cysteine + oxygen => S-(hercyn-2-yl)-L-cysteine S-oxide + H2O  (CCO-CYTOSOL)
   Genes: PENSP12T00000005373

936. no name CYSS-ENZRXN (CYSTEINE____TRNA__LIGASE__RXN)
   ATP + L-cysteine + a tRNAcys => AMP + an L-cysteinyl-[tRNAcys] + diphosphate  (CCO-CYTOSOL)
   Genes: PENSP12T00000003755

937. sulfhydryl oxidase (Sox) (r0590)
   2 L-cysteine + oxygen => L-cystine + hydrogen peroxide  (CCO-CYTOSOL)
   Genes: PENSP12T00000008332 or PENSP12T00000010037

938. CYSTATHIONINE-BETA-LYASE-RXN (CYSTATHIONINE__BETA__LYASE__RXN)
   L-cystathionine + H2O => ammonium + L-homocysteine + pyruvate  (CCO-CYTOSOL)
   Genes: PENSP12T00000007216

939. no name ENZRXN-703 (HOMOCYSMET__RXN)
   N5-methyl--tetrahydropteroyl tri-L-glutamate + L-homocysteine => tetrahydropteroyl tri-L-glutamate + L-methionine  (CCO-CYTOSOL)
   Genes: PENSP12T00000005169

940. no name ENZRXN-23079 (RXN__15678)
   2 ATP + L-phenylalanine + L-serine => 2 ADP + cyclo(L-Phe-L-Ser) + 2 H+ + 2 phosphate  (CCO-CYTOSOL)
   Genes: PENSP12T00000003821

941. no name ENZRXN-1065 (GCVMULTI__RXN)
   glycine + NAD+ + a tetrahydrofolate => ammonium + CO2 + a 5,10-methylene-tetrahydrofolate + NADH  (CCO-CYTOSOL)

942. no name ENZRXN3O-1656 (GLYRIBONUCSYN__RXN)
   5-phospho-beta-D-ribosylamine + ATP + glycine => N1-(5-phospho-beta-D-ribosyl)glycinamide + ADP + H+ + phosphate  (CCO-CYTOSOL)
   Genes: PENSP12T00000001302

943. no name ENZRXN0-7740 (HISTIDPHOS__RXN_2)
   L-histidinol-phosphate + H2O => histidinol + phosphate  (CCO-CYTOSOL)

944. no name ENZRXN-13381 (HISTOLDEHYD__RXN)
   histidinol + NAD+ <=> histidinal + NADH + H+  (CCO-CYTOSOL)
   Genes: PENSP12T00000005229

945. no name HISTALDEHYD-ENZRXN (HISTALDEHYD__RXN)
   histidinal + NAD+ + H2O => L-histidine + NADH + 2 H+  (CCO-CYTOSOL)
   Genes: PENSP12T00000005229

946. no name RXN-14438 (RXN__14438)
   L-histidine + S-adenosyl-L-methionine => S-adenosyl-L-homocysteine + Nalpha-methyl-L-histidine + H+  (CCO-CYTOSOL)
   Genes: PENSP12T00000001239

947. no name HISS-ENZRXN (HISTIDINE____TRNA__LIGASE__RXN)
   ATP + L-histidine + a tRNAhis => AMP + an L-histidyl-[tRNAhis] + diphosphate  (CCO-CYTOSOL)
   Genes: PENSP12T00000008150

948. no name RXN-8001 (RXN__8001)
   histidinol + 2 NAD+ + H2O => L-histidine + 2 NADH + 3 H+  (CCO-CYTOSOL)
   Genes: PENSP12T00000005229

949. no name ENZRXN-16787 (2.6.1.64__RXN)
   L-glutamine + 2-oxo-3-phenylpropanoate <=> 2-oxoglutaramate + L-phenylalanine  (CCO-CYTOSOL)
   Genes: PENSP12T00000000880

950. no name ENZRXN-22924 (RXN__13072)
   2-oxoglutaramate + H2O => 2-oxoglutarate + ammonium  (CCO-CYTOSOL)
   Genes: PENSP12T00000008485

951. no name PHENYLALANINE-2-MONOOXYGENASE-RXN (PHENYLALANINE__2__MONOOXYGENASE__RXN)
   oxygen + L-phenylalanine => CO2 + 2-phenylacetamide + H2O  (CCO-CYTOSOL)
   Genes: PENSP12T00000005622

952. no name RXN-12492 (RXN__12492)
   2-phenylacetamide + H2O <=> ammonium + phenylacetate  (CCO-CYTOSOL)
   Genes: PENSP12T00000004103

953. no name RXN-12489 (RXN__12489)
   NADH + oxygen + phenylacetate + H+ => 2-hydroxyphenylacetate + NAD+ + H2O  (CCO-CYTOSOL)
   Genes: PENSP12T00000002150 or PENSP12T00000005615

954. no name ENZRXN-12716 (RXN__10819)
   ATP + CoA + phenylacetate => AMP + phenylacetyl-CoA + diphosphate  (CCO-CYTOSOL)
   Genes: PENSP12T00000005359

955. no name ENZRXN-21144 (RXN__13907)
   an N10-formyl-tetrahydrofolate + oxygen + L-phenylalanine => a 10-formyltetrahydrofolate-4a-carbinolamine + L-tyrosine  (CCO-CYTOSOL)

956. no name TYRS-ENZRXN (TYROSINE____TRNA__LIGASE__RXN)
   ATP + L-tyrosine + a tRNAtyr => AMP + an L-tyrosyl-[tRNAtyr] + diphosphate  (CCO-CYTOSOL)
   Genes: PENSP12T00000001218

957. no name ENZRXN66-1711 (MONOPHENOL__MONOOXYGENASE__RXN)
   oxygen + L-tyrosine => dopaquinone + H2O  (CCO-CYTOSOL)
   Genes: PENSP12T00000001203 or PENSP12T00000003075

958. no name ENZRXN-23164 (RXN__15895)
   ATP + 10-methyl-3-oxo-4,6,8-dodecatrienoyl-[acp] + L-tyrosine => a holo-[acyl-carrier protein] + AMP + predesmethylbassianin A + diphosphate + 2 H+  (CCO-CYTOSOL)
   Genes: PENSP12T00000003487

959. fusaridionone A synthetase (RXN__16699)
   ATP + (5E,7E,9E,11E,13E)-3,7,11,13-tetramethylpentadeca-5,7,9,11,13-pentaene-2,4-dioyl-[acp] + L-tyrosine => a holo-[acyl-carrier protein] + AMP + fusaridione A + diphosphate + H+  (CCO-CYTOSOL)
   Genes: PENSP12T00000004575

960. no name PHES-ENZRXN (PHENYLALANINE____TRNA__LIGASE__RXN)
   ATP + L-phenylalanine + a tRNAphe => AMP + an L-phenylalanyl-[tRNAphe] + diphosphate  (CCO-CYTOSOL)
   Genes: PENSP12T00000000116

961. no name RXN-17130 (RXN__17130)
   oxygen + L-phenylalanine + H2O => ammonia + hydrogen peroxide + 2-oxo-3-phenylpropanoate + H+  (CCO-CYTOSOL)
   Genes: PENSP12T00000011015

962. no name ENZRXN-20074 (PHENYLALANINE__AMMONIA__LYASE__RXN)
   L-phenylalanine => ammonium + trans-cinnamate  (CCO-CYTOSOL)
   Genes: PENSP12T00000006320

963. no name ENZRXN-23591 (RXN__803)
   trans-cinnamate + H+ <=> CO2 + styrene  (CCO-CYTOSOL)
   Genes: PENSP12T00000000065

964. no name ENZRXN-21202 (RXN__2001)
   ATP + CoA + trans-cinnamate => AMP + (E)-cinnamoyl-CoA + diphosphate  (CCO-CYTOSOL)
   Genes: PENSP12T00000009714

965. no name NICOTINATEPRIBOSYLTRANS-ENZRXN (NICOTINATEPRIBOSYLTRANS__RXN)
   ATP + nicotinate + 5-phospho-alpha-D-ribose 1-diphosphate + H2O => ADP + beta-nicotinate D-ribonucleotide + diphosphate + phosphate  (CCO-CYTOSOL)
   Genes: PENSP12T00000009481

966. no name ENZRXN-8221 (CHORISMATEMUT__RXN)
   chorismate => prephenate  (CCO-CYTOSOL)
   Genes: PENSP12T00000009904

967. no name ENZRXN-21870 (PREPHENATEDEHYDROG__RXN)
   NAD+ + prephenate => CO2 + NADH + 4-hydroxyphenylpyruvate  (CCO-CYTOSOL)
   Genes: unknown gene